A KEGG organism pathway
Organism: Thauera sinica (Prokaryotes > Bacteria > Betaproteobacteria > Thauera)
The steps and any description are KEGG's general ones. This genome's genes are matched to them by orthology.

[Interactions and regulation (reference wiring, genes placed by orthology)]
* CCZ27_13485 [glrK] activates CCZ27_13495 [glrR] by phosphorylation.
* CCZ27_13495 [glrR] indirectly represses expression of CCZ27_05885 [fusR].
* CCZ27_10200 [crp]/CCZ27_17960 [crp] induces expression of CCZ27_01555 [zur].

[Genes]
* CCZ27_02250: RNA chaperone Hfq [K03666]
* CCZ27_00940: anthranilate synthase component I [K01657; EC 4.1.3.27]
* CCZ27_01300: anthranilate/aminodeoxychorismate synthase component II [K01658; EC 4.1.3.27]
* CCZ27_07740: 3-deoxy-7-phosphoheptulonate synthase [K01626; EC 2.5.1.54]
* CCZ27_13620: 3-deoxy-7-phosphoheptulonate synthase [K01626; EC 2.5.1.54]
* CCZ27_13485: two-component sensor histidine kinase [K07711; EC 2.7.13.3]
* CCZ27_13495: two-component system response regulator GlrR [K07715]
* CCZ27_12410: flagellar transcriptional regulator FlhD [K02403]
* CCZ27_12405: flagellar transcriptional regulator FlhC [K02402]
* CCZ27_09250: two-component system response regulator KdpE [K07667]
* CCZ27_05885: DNA-binding response regulator [K20264]
* trbB (CCZ27_23015): P-type conjugative transfer ATPase TrbB [K20527; EC 7.4.2.8]
* CCZ27_23020: conjugal transfer protein TrbC [K20528]
* CCZ27_23025: conjugal transfer protein TrbD [K20529]
* CCZ27_23030: conjugal transfer protein TrbE [K20530; EC 7.4.2.8]
* trbJ (CCZ27_23055): P-type conjugative transfer protein TrbJ [K20266]
* trbL (CCZ27_23065): P-type conjugative transfer protein TrbL [K07344]
* CCZ27_23035: conjugal transfer protein TrbF [K20531]
* trbG (CCZ27_23040): P-type conjugative transfer protein TrbG [K20532]
* CCZ27_23045: conjugal transfer protein TrbH [K20267]
* CCZ27_23050: conjugal transfer protein TrbI [K20533]
* CCZ27_09770: spermidine/putrescine ABC transporter substrate-binding protein [K02055]
* CCZ27_01355: branched chain amino acid ABC transporter substrate-binding protein [K01999]
* CCZ27_01405: branched-chain amino acid ABC transporter substrate-binding protein [K01999]
* CCZ27_03215: ABC transporter permease [K01999]
* CCZ27_05470: ABC transporter permease [K01999]
* CCZ27_06690: ABC transporter permease [K01999]
* CCZ27_14690: ABC transporter permease [K01999]
* CCZ27_14740: branched-chain amino acid ABC transporter substrate-binding protein [K01999]
* CCZ27_15520: branched-chain amino acid ABC transporter substrate-binding protein [K01999]
* CCZ27_16635: branched-chain amino acid ABC transporter substrate-binding protein [K01999]
* CCZ27_17005: ABC transporter permease [K01999]
* CCZ27_17395: branched chain amino acid ABC transporter substrate-binding protein [K01999]
* CCZ27_17400: branched chain amino acid ABC transporter substrate-binding protein [K01999]
* CCZ27_17850: branched-chain amino acid ABC transporter substrate-binding protein [K01999]
* CCZ27_17880: branched-chain amino acid ABC transporter substrate-binding protein [K01999]
* CCZ27_18035: amino acid ABC transporter substrate-binding protein [K01999]
* CCZ27_18315: ABC transporter substrate-binding protein [K01999]
* CCZ27_20490: ABC transporter substrate-binding protein [K01999]
* CCZ27_20595: branched-chain amino acid ABC transporter substrate-binding protein [K01999]
* CCZ27_21030: ABC transporter permease [K01999]
* CCZ27_01350: branched-chain amino acid ABC transporter permease [K01997]
* CCZ27_05460: branched-chain amino acid ABC transporter permease [K01997]
* CCZ27_14700: branched-chain amino acid ABC transporter permease [K01997]
* CCZ27_14735: branched-chain amino acid ABC transporter permease [K01997]
* CCZ27_17000: branched-chain amino acid ABC transporter permease [K01997]
* CCZ27_17405: branched-chain amino acid ABC transporter permease [K01997]
* CCZ27_17875: branched-chain amino acid ABC transporter permease [K01997]
* CCZ27_18050: branched-chain amino acid ABC transporter permease [K01997]
* CCZ27_18300: branched-chain amino acid ABC transporter permease [K01997]
* CCZ27_20485: branched-chain amino acid ABC transporter permease [K01997]
* CCZ27_20600: branched-chain amino acid ABC transporter permease [K01997]
* CCZ27_21035: branched-chain amino acid ABC transporter permease [K01997]
* CCZ27_01345: ABC transporter ATP-binding protein [K01998]
* CCZ27_05465: branched-chain amino acid ABC transporter permease [K01998]
* CCZ27_14695: branched-chain amino acid ABC transporter permease [K01998]
* CCZ27_16995: branched-chain amino acid ABC transporter permease [K01998]
* CCZ27_17410: ABC transporter ATP-binding protein [K01998]
* CCZ27_17800: metal-dependent hydrolase [K01995, K01998]
* CCZ27_17870: metal-dependent hydrolase [K01995, K01998]
* CCZ27_18045: branched-chain amino acid ABC transporter permease [K01998]
* CCZ27_18295: branched-chain amino acid ABC transporter permease [K01998]
* CCZ27_20480: branched-chain amino acid ABC transporter permease [K01998]
* CCZ27_20605: metal-dependent hydrolase [K01995, K01998]
* CCZ27_21040: branched-chain amino acid ABC transporter permease [K01998]
* CCZ27_01340: ABC transporter ATP-binding protein [K01995]
* CCZ27_05455: ABC transporter ATP-binding protein [K01995]
* CCZ27_14705: ABC transporter ATP-binding protein [K01995]
* CCZ27_16990: ABC transporter ATP-binding protein [K01995]
* CCZ27_17415: ABC transporter ATP-binding protein [K01995]
* CCZ27_18310: ABC transporter ATP-binding protein [K01995]
* livG (CCZ27_20475): high-affinity branched-chain amino acid ABC transporter ATP-binding protein LivG [K01995]
* CCZ27_21020: ABC transporter ATP-binding protein [K01995]
* CCZ27_01335: ABC transporter ATP-binding protein [K01996]
* CCZ27_05500: ABC transporter ATP-binding protein [K01996]
* CCZ27_14685: ABC transporter ATP-binding protein [K01996]
* CCZ27_14725: ABC transporter ATP-binding protein [K01996]
* CCZ27_16985: ABC transporter ATP-binding protein [K01996]
* CCZ27_17420: ABC transporter ATP-binding protein [K01996]
* CCZ27_17795: ABC transporter ATP-binding protein [K01996]
* CCZ27_18305: ABC transporter ATP-binding protein [K01996]
* CCZ27_20470: ABC transporter ATP-binding protein [K01996]
* CCZ27_20610: ABC transporter ATP-binding protein [K01996]
* CCZ27_21025: ABC transporter ATP-binding protein [K01996]
* CCZ27_03355: long-chain fatty acid--CoA ligase [K01897; EC 6.2.1.3]
* CCZ27_04350: long-chain-fatty-acid--CoA ligase [K01897; EC 6.2.1.3]
* CCZ27_14710: long-chain fatty acid--CoA ligase [K01897; EC 6.2.1.3]
* CCZ27_16610: AMP-dependent synthetase [K01897; EC 6.2.1.3]
* CCZ27_10200: hypothetical protein [K10914]
* CCZ27_17960: Crp/Fnr family transcriptional regulator [K10914]
* CCZ27_01555: Fur family transcriptional regulator [K09823]
* ribA (CCZ27_09315): GTP cyclohydrolase II [K01497; EC 3.5.4.25]
* ribD (CCZ27_13680): riboflavin biosynthesis protein RibD [K11752; EC 3.5.4.26, 1.1.1.193]
* CCZ27_03620: RND transporter [K18139]
* CCZ27_15015: hypothetical protein [K18139]
* CCZ27_19215: RND transporter [K18139]
* CCZ27_21535: multidrug transporter [K18139]
* CCZ27_05370: ABC transporter substrate-binding protein [K02035]
* CCZ27_11000: peptide ABC transporter substrate-binding protein [K02035]
* CCZ27_05345: ABC transporter permease [K02033]
* CCZ27_10995: peptide ABC transporter permease [K02033]
* CCZ27_05340: peptide ABC transporter permease [K02034]
* CCZ27_10990: peptide ABC transporter permease [K02034]
* CCZ27_05335: methionine ABC transporter ATP-binding protein [K02031]
* CCZ27_08345: ABC transporter ATP-binding protein [K02031, K02032]
* CCZ27_05330: peptide ABC transporter ATP-binding protein [K02032]
* CCZ27_20005: membrane protein insertase YidC [K03217]
* CCZ27_14605: preprotein translocase subunit SecE [K03073]
* CCZ27_10310: preprotein translocase subunit SecG [K03075]
* CCZ27_14440: preprotein translocase subunit SecY [K03076]
* CCZ27_02095: preprotein translocase subunit YajC [K03210]
* CCZ27_02025: preprotein translocase subunit SecA [K03070; EC 7.4.2.8]
* CCZ27_00325: signal recognition particle-docking protein FtsY [K03110]
* CCZ27_13720: protein-export chaperone SecB [K03071]
* CCZ27_02935: signal recognition particle protein [K03106; EC 3.6.5.4]

[Compounds on the reference map, across all species]
Oxygen; Orthophosphate; Sulfate; Succinate semialdehyde; 4-Aminobutanoate; L-Noradrenaline; L-Adrenaline; L-Fucose; N-Butyryl-L-homoserine lactone; N-(3-Oxooctanoyl)homoserine lactone; N-Heptanoylhomoserine lactone; N-(3-Hydroxy-7-cis-tetradecenoyl)homoserine lactone; 2-Heptyl-3-hydroxy-quinolone; AI-2; 3',5'-Cyclic diGMP; CAI-1; N-Acyl-L-homoserine lactone; cis-11-Methyl-2-dodecenoic acid; 2-Heptyl-4(1H)-quinolone; N-(4-Coumaroyl)-L-homoserine lactone; (4S)-4-Hydroxy-5-phosphooxypentane-2,3-dione; N-(3-Hydroxybutanoyl)-L-homoserine lactone; N-Hexanoyl-L-homoserine lactone; N-(3-Oxohexanoyl)-L-homoserine lactone; N-Octanoyl-L-homoserine lactone; N-3-Hydroxyoctanoyl-L-homoserine lactone; N-3-Oxo-dodecanoyl-L-homoserine lactone; cis-2-Dodecenoic acid; AIP-1; CSP; CSP; Blp; SHP2; SHP3; cCF10; iCF10; cAD1; iAD1; ComX pheromone; PhrA pentapeptide; PhrC pentapeptide; PhrE pentapeptide; PhrF pentapeptide; PhrG pentapeptide; PhrH pentapeptide; PhrK pentapeptide; NprX peptide; PapR peptide; AIP-2; AIP-3; AIP-4; AgrD peptide; AgrD1 peptide; GBAP; R-THMF

Name of this pathway: Quorum sensing - Thauera sinica
KEGG pathway thk02024
Class: Cellular Processes > Cellular community - prokaryotes

Quorum sensing (QS) is a regulatory system that allows bacteria to share information about cell density and adjust gene expression accordingly. All QS bacteria produce and release chemical signal molecules called autoinducers (AIs) that increase in concentration as a function of cell density. The most commonly studied AIs belong to one of the following three categories: acylated homoserine lactones, also referred to as AI-1, used by Gram-negative bacteria; peptide signals, used by Gram-positive bacteria; and AI-2, used by both Gram-negative and Gram-positive bacteria. QS can be divided into at least 4 steps: production of AIs by the bacterial cell; release of AIs, either actively or passively, into the surrounding environment; recognition of AIs by specific receptors; and leading to changes in gene regulation once they exceed a threshold concentration. The processes controlled by QS include virulence, competence, conjugation, antibiotic production, motility, sporulation, and biofilm formation.

[Related pathways]
* Phenazine biosynthesis; Flagellar assembly
